Siroheme biosynthesis in Sphingomonas piscis

Class: Porphyrin-containing compound metabolism. Proteins placed by automatic annotation (unreviewed entries).

Sub-pathway: sirohydrochlorin from precorrin-2
Step 1 of 1: precorrin-2 dehydrogenase (EC 1.3.1.76). Genes: cobA (G7077_04660, A0A6G7YNH9)
  precorrin-2 + NAD(+) = sirohydrochlorin + NADH + 2 H(+) [RHEA:15613]
